Organism: Sisymbrium irio
Source: PlantRegMap
Method: promoter scan with the factor's binding motif, no further support

Genes with the motif in their promoter (401):
676770996, 676717820, 676717696, 676742884, 676787124, 676755788, 676743618, 676696008, 676738838, 676746360, 676708756, 676759518, 676732002, 676725524, 676781472, 676760370, 676742894, 676734302, 676705356, 676794856, 676721862, 676766790, 676765668, 676754014, 676783782,
676770086, 676708402, 676708486, 676713676, 676735406, 676703464, 676783540, 676757966, 676786606, 676787074, 676714036, 676747926, 676737948, 676717522, 676758826, 676770008, 676724366, 676785478, 676774268, 676739952, 676760842, 676726652, 676752752, 676762324, 676759228,
676778358, 676742638, 676763624, 676721374, 676758828, 676706388, 676718816, 676702082, 676765582, 676784814, 676781106, 676784026, 676716516, 676752114, 676718784, 676782318, 676761828, 676708594, 676774004, 676726716, 676787784, 676775624, 676790872, 676720250, 676748452,
676770054, 676744456, 676737052, 676705184, 676701962, 676707250, 676776036, 676729298, 676788244, 676754930, 676790404, 676785128, 676725096, 676722102, 676775984, 676751636, 676727992, 676756512, 676732222, 676724924, 676774684, 676784018, 676764274, 676727716, 676699436,
676776374, 676720766, 676752636, 676777892, 676750502, 676724100, 676749880, 676726358, 676793074, 676725286, 676734846, 676720940, 676757732, 676759776, 676748894, 676722876, 676767504, 676699956, 676770030, 676773100, 676752508, 676754358, 676794386, 676732620, 676785898,
676742850, 676733720, 676790460, 676748002, 676740612, 676719318, 676769968, 676702156, 676792798, 676783740, 676758954, 676723832, 676744954, 676724706, 676729068, 676716366, 676737850, 676723614, 676774600, 676771170, 676766208, 676755928, 676790722, 676717694, 676769858,
676752168, 676704758, 676734114, 676759040, 676713702, 676724980, 676753136, 676707984, 676737534, 676737238, 676773516, 676792642, 676748564, 676789804, 676699864, 676757136, 676767952, 676707836, 676756002, 676714718, 676745344, 676741826, 676709104, 676695858, 676734456,
676759144, 676750032, 676764712, 676732034, 676704996, 676749226, 676706902, 676719096, 676712182, 676793742, 676748812, 676776488, 676720524, 676788874, 676775056, 676699392, 676737006, 676747246, 676708742, 676793318, 676743360, 676740924, 676761130, 676780338, 676735444,
676774512, 676777996, 676745948, 676720356, 676748886, 676746968, 676764084, 676739108, 676715692, 676713970, 676732402, 676708112, 676716514, 676732170, 676781852, 676790164, 676785888, 676718400, 676710754, 676769292, 676790760, 676768404, 676748924, 676713896, 676757310,
676760064, 676789168, 676751684, 676785886, 676777944, 676779486, 676784904, 676696578, 676709324, 676784474, 676767830, 676755468, 676726384, 676707702, 676774510, 676775096, 676745820, 676789810, 676726768, 676776484, 676758022, 676707074, 676767886, 676767370, 676700734,
676749792, 676763868, 676736796, 676742266, 676732758, 676748970, 676713850, 676758756, 676771110, 676721636, 676736716, 676704498, 676705278, 676772574, 676709502, 676769000, 676793800, 676755256, 676777882, 676717266, 676725586, 676717154, 676719518, 676711038, 676715652,
676706036, 676748952, 676759952, 676791632, 676768922, 676731608, 676772668, 676776376, 676792796, 676723100, 676736964, 676728374, 676696510, 676766260, 676743082, 676777946, 676724770, 676791720, 676747250, 676783946, 676787228, 676733810, 676729646, 676716594, 676782158,
676763284, 676750444, 676730792, 676703176, 676731900, 676793644, 676714222, 676773228, 676772324, 676753886, 676725872, 676719682, 676703020, 676776658, 676715694, 676747556, 676708178, 676768974, 676758644, 676767354, 676790992, 676716212, 676746362, 676788040, 676759288,
676734258, 676755776, 676750016, 676713972, 676727010, 676701156, 676758874, 676725462, 676776270, 676711120, 676747028, 676722854, 676749554, 676758996, 676711458, 676763564, 676765632, 676784044, 676716838, 676698934, 676745402, 676771014, 676751452, 676743154, 676728272,
676780996, 676732976, 676761336, 676760012, 676713674, 676735912, 676709516, 676743862, 676729296, 676749192, 676723078, 676753670, 676701528, 676744938, 676780040, 676780276, 676784368, 676774070, 676780808, 676729708, 676792480, 676744348, 676788640, 676786544, 676762298,
676698420, 676753892, 676776034, 676740990, 676766654, 676761782, 676775390, 676740576, 676745688, 676789544, 676752506, 676785822, 676729332, 676751638, 676747412, 676726180, 676745824, 676751818, 676758642, 676717372, 676783774, 676762860, 676749766, 676711146, 676785456,
676752884

Regulon: 676729358 targets
